AGORA2 Prevotella bivia DSM 20514: Thiamine metabolism
Organism: Prevotella bivia DSM 20514
10 reactions and 15 genes.
Reactions are grouped by the subsystem they have in other AGORA2 strains.

reaction | equation | compartment | EC | gene rule | PMID
AHMMPS: 4-amino-5-hydroxymethyl-2-methylpyrimidine synthetase | 5-amino-1-(5-phospho-D-ribosyl)imidazole + H2O → 4-Amino-5-hydroxymethyl-2-methylpyrimidine + glycolaldehyde + 0.5 O2 + phosphate | cytoplasm | - | g.27853.CDS.400 | -
HMPK1: hydroxymethylpyrimidine kinase (ATP) | 4-Amino-5-hydroxymethyl-2-methylpyrimidine + ATP → 4-Amino-2-methyl-5-phosphomethylpyrimidine + ADP + H+ | cytoplasm | 2.7.1.49 | 868129.3.peg.1040 or 868129.3.peg.410 | -
PMPK: phosphomethylpyrimidine kinase | 4-Amino-2-methyl-5-phosphomethylpyrimidine + ATP → 2-Methyl-4-amino-5-hydroxymethylpyrimidine diphosphate + ADP | cytoplasm | 2.7.4.7 | 868129.3.1040_18.peg or 868129.3.410_18.peg | -
TMPPP: thiamine-phosphate diphosphorylase | 2-Methyl-4-amino-5-hydroxymethylpyrimidine diphosphate + 4-Methyl-5-(2-phosphoethyl)-thiazole + H+ → Diphosphate + Thiamin monophosphate | cytoplasm | 2.5.1.3 | 868129.3.peg.411 or 868129.3.peg.414 | -
TMPK: thiamine-phosphate kinase | ATP + Thiamin monophosphate → ADP + Thiamine diphosphate | cytoplasm | 2.7.4.16 | g.27853.CDS.569 | -
TMPPP_1: Thiamine-phosphate diphosphorylase | 2-Methyl-4-amino-5-hydroxymethylpyrimidine diphosphate + 4-Methyl-5-[2-(phosphonooxy)ethyl]-1,3-thiazole-2-carboxylate + 2 H+ ⇌ CO2 + Diphosphate + Thiamin monophosphate | cytoplasm | - | 868129.3.411_5.peg or 868129.3.414_5.peg | -
AMPMS2: 4-amino-2-methyl-5-phosphomethylpyrimidine synthetase | 5-amino-1-(5-phospho-D-ribosyl)imidazole + H2O + NAD+ → 4-Amino-2-methyl-5-phosphomethylpyrimidine + 2 Formate + 3 H+ + NADH | cytoplasm | - | 868129.3.peg.412 | -
AMPMS3: 4-amino-2-methyl-5-phosphomethylpyrimidine synthetase | 5-amino-1-(5-phospho-D-ribosyl)imidazole + S-Adenosyl-L-methionine → 4-Amino-2-methyl-5-phosphomethylpyrimidine + carbon monoxide + 5-Deoxyadenosine + Formate + 2 H+ + L-methionine | cytoplasm | - | 868129.3.412_16.peg | -
TMDPK: Thiamin Pyrophosphokinase (Ec 2.7.6.2) | ATP + Thiamin → AMP + H+ + Thiamine diphosphate | cytoplasm | 2.7.6.2 | g.27853.CDS.290 | -
TMN: thiaminase | H2O + Thiamin → 4-Amino-5-hydroxymethyl-2-methylpyrimidine + 4-Methyl-5-(2-hydroxyethyl)-thiazole + H+ | cytoplasm | 3.5.99.2 | g.27853.CDS.1900 or g.27853.CDS.1910 | -